# DNA damage response > nonhomologous end-joining (NHEJ) repair > LIG4-XRCC4 ligase complex > DNA ligase component LIG4

Organism: Erigeron canadensis
Source: MapMan bin assignment (PLAZA 5.0)

Genes assigned to this bin (1):
- ECA236G0938

Identifier: 14.4.3.1
Parent bin: DNA damage response > nonhomologous end-joining (NHEJ) repair > LIG4-XRCC4 ligase complex
